MapMan bin: Cell division > DNA replication > organelle machinery > DNA gyrase complex > subunit A
Species: Manihot esculenta
Database: MapMan bin assignment (MapMan store resource 540)
Identifier: 13.1.6.3.1
Parent bin: Cell division > DNA replication > organelle machinery > DNA gyrase complex

Genes assigned to this bin (1):
- LOC110624645 (DNA gyrase subunit A, chloroplastic/mitochondrial)
